A KEGG organism pathway
Organism: Petrimonas sp. IBARAKI (Prokaryotes > Bacteria > Bacteroidota > Petrimonas)
The steps and any description are KEGG's general ones. This genome's genes are matched to them by orthology.
Only part of this genome's gene assignments is listed here.

[Reaction sequence 1]
1) Pyruvate => (R)-2-Methylmalate. Acetyl-CoA + Pyruvate + H2O <=> (R)-2-Methylmalate + CoA (R07399, EC 2.3.3.21). Catalysed by (R)-citramalate synthase: PEIBARAKI_4480.
2) (R)-2-Methylmalate <=> 2-Methylmaleate. (R)-2-Methylmalate <=> 2-Methylmaleate + H2O (R03896, EC 4.2.1.35). Catalysed by 3-isopropylmalate/(R)-2-methylmalate dehydratase large subunit: PEIBARAKI_4482; 3-isopropylmalate/(R)-2-methylmalate dehydratase small subunit: PEIBARAKI_4481.
3) 2-Methylmaleate <=> D-erythro-3-Methylmalate. 2-Methylmaleate + H2O <=> D-erythro-3-Methylmalate (R03898, EC 4.2.1.35). Catalysed by 3-isopropylmalate/(R)-2-methylmalate dehydratase large subunit: PEIBARAKI_4482; 3-isopropylmalate/(R)-2-methylmalate dehydratase small subunit: PEIBARAKI_4481.
4) D-erythro-3-Methylmalate <=> 2-Oxobutanoate. 2-Oxobutanoate + CO2 + NADH + H+ <=> D-erythro-3-Methylmalate + NAD+ (R00994, EC 1.1.1.85). Catalysed by 3-isopropylmalate dehydrogenase: PEIBARAKI_4479.

[Further reactions]
- Pyruvate => (S)-2-Acetolactate. (S)-2-Acetolactate + CO2 <=> 2 Pyruvate (R00226, EC 2.2.1.6). Catalysed by acetolactate synthase I/II/III large subunit: PEIBARAKI_4477; acetolactate synthase I/III small subunit: PEIBARAKI_4476.
- L-threo-3-Methylaspartate <=> L-Glutamate (R00262, EC 5.4.99.1). Catalysed by methylaspartate mutase sigma subunit: PEIBARAKI_4285; methylaspartate mutase epsilon subunit: PEIBARAKI_4287.
- Itaconate <=> Itaconyl-CoA. ATP + Itaconate + CoA <=> ADP + Orthophosphate + Itaconyl-CoA (R02404, EC 6.2.1.5). Catalysed by succinyl-CoA synthetase alpha subunit: PEIBARAKI_4772; succinyl-CoA synthetase beta subunit: PEIBARAKI_4773.
- L-threo-3-Methylaspartate => Mesaconate. L-threo-3-Methylaspartate <=> Mesaconate + Ammonia (R03696, EC 4.3.1.2). Catalysed by methylaspartate ammonia-lyase: PEIBARAKI_4288.

Name of this pathway: C5-Branched dibasic acid metabolism - Petrimonas sp. IBARAKI
KEGG pathway pet00660
Class: Metabolism > Carbohydrate metabolism

[Modules complete in this genome]
- Isoleucine biosynthesis, pyruvate => 2-oxobutanoate (M00535)
